Polypeptide chain elongation in Helicobacter fennelliae MRY12-0050

Class: Protein biosynthesis. Proteins placed by automatic annotation (unreviewed entries).

Other members. Genes: efp (HFN_0564, T1DWA4)
